Biotin biosynthesis in Peptoclostridium acidaminophilum DSM 3953

Genome GCF_000597865.1 (Clostridia); 3 of 8 orthologous groups present.

- UbiE, Ubiquinone/menaquinone biosynthesis C-methylase UbiE/MenG (COG2226): EAL2_RS07890 (WP_025435860.1, 247 aa), EAL2_RS07940 (WP_025435870.1, 189 aa), EAL2_RS12570 (WP_025436711.1, 222 aa), EAL2_RS14205 (WP_025437018.1, 191 aa), EAL2_RS14310 (WP_051489287.1, 253 aa), EAL2_RS14845 (WP_025436162.1, 269 aa)
- BioB, Biotin synthase (COG0502; EC 2.8.1.6): EAL2_RS02045 (WP_025434761.1, 337 aa), EAL2_RS05040 (WP_051489084.1, 329 aa)
  (4R,5S)-dethiobiotin + (sulfur carrier)-SH + 2 reduced [2Fe-2S]-[ferredoxin] + 2 S-adenosyl-L-methionine = (sulfur carrier)-H + biotin + 2 5'-deoxyadenosine + 2 L-methionine + 2 oxidized [2Fe-2S]-[ferredoxin]
- BirA2, Biotin-protein ligase (COG0340; EC 6.3.4.15): EAL2_RS08865 (WP_025436042.1, 320 aa)
  biotin + L-lysyl-[protein] + ATP = N(6)-biotinyl-L-lysyl-[protein] + AMP + diphosphate + H(+)
Not found in this genome: CypX (COG2124), BioW (COG1424), BioF (COG0156), BioA (COG0161), BioD (COG0132)
